A KEGG organism pathway
Organism: Ruminococcus lactaris (Prokaryotes > Bacteria > Clostridia > Mediterraneibacter)
Projected from a reference pathway through KEGG orthologs, so not all of it need apply to this organism.

[Reactions]
Cys-Gly => Glycine + L-Cysteine. Cys-Gly + H2O <=> L-Cysteine + Glycine (R00899, EC 3.4.13.-). Catalysed by dipeptidase D: NQ541_09030.
R-S-Cysteinylglycine => S-Substituted L-cysteine + Glycine. R-S-Cysteinylglycine + H2O <=> S-Substituted L-cysteine + Glycine (R04951, EC 3.4.13.-). Catalysed by dipeptidase D: NQ541_09030.
NADP+ => NADPH. Isocitrate + NADP+ <=> 2-Oxoglutarate + CO2 + NADPH + H+ (R00267, EC 1.1.1.42). Catalysed by isocitrate dehydrogenase: NQ541_06770.
Putrescine => Spermidine. S-Adenosylmethioninamine + Putrescine <=> 5'-Methylthioadenosine + Spermidine (R01920, EC 2.5.1.16). Catalysed by spermidine synthase: speE (NQ541_01195).
Cadaverine => Aminopropylcadaverine. S-Adenosylmethioninamine + Cadaverine <=> 5'-Methylthioadenosine + Aminopropylcadaverine (R08359, EC 2.5.1.16). Catalysed by spermidine synthase: speE.

The pathway described above: Glutathione metabolism - Ruminococcus lactaris
KEGG pathway rlr00480
Class: Metabolism > Metabolism of other amino acids
